Oxidative Phosphorylation in Ignatzschineria larvae DSM 13226
Subsystem of EMBL GEMs Ignatzschineria larvae DSM 13226, a genome-scale metabolic model of Ignatzschineria larvae DSM 13226. It holds 29 reactions and 26 genes.
The model file names no subsystems; reactions are grouped by the subsystem or pathway that their identifiers have in BiGG, VMH, KEGG or MetaCyc, so a group may be only a fragment of its pathway.

- ATP [cytosol] + H2O [cytosol] + Calcium [extracellular space] -> ADP [cytosol] + Calcium [cytosol] + H+ [cytosol] + Phosphate [cytosol]. Calcium transport via ABC system (EC 3.6.3.8), no gene assigned.
- 2 H+ [cytosol] + 0.5 O2 [cytosol] + Ubiquinol-8 [cytosol] -> H2O [cytosol] + Ubiquinone-8 [cytosol] + 2 H+ [periplasm]. Cytochrome oxidase bd (ubiquinol-8: 2 protons) (periplasm), encoded by WP_026878463.1 and WP_051396117.1.
- 4 H+ [cytosol] + 0.5 O2 [cytosol] + Ubiquinol-8 [cytosol] -> H2O [cytosol] + Ubiquinone-8 [cytosol] + 4 H+ [periplasm]. Cytochrome oxidase bo3 (ubiquinol-8: 4 protons) (periplasm), encoded by WP_026879124.1 and WP_026879125.1 and WP_034855856.1 and WP_034855871.1.
- Formate [cytosol] + 3 H+ [cytosol] + Ubiquinone-8 [cytosol] -> CO2 [cytosol] + Ubiquinol-8 [cytosol] + 2 H+ [extracellular space]. Formate dehydrogenase (quinone-8: 2 protons) (EC 1.2.2.1), encoded by WP_026878646.1 and WP_051396160.1 and WP_084331452.1.
- 2 H+ [cytosol] + Ubiquinone-8 [cytosol] + Formate [periplasm] -> Ubiquinol-8 [cytosol] + CO2 [periplasm] + H+ [periplasm]. Formate dehydrogenase (quinone-8) (periplasm), encoded by (WP_026878646.1 and WP_051396160.1) or (WP_051396160.1 and WP_084331452.1) or (WP_026878646.1 and WP_051396160.1 and WP_084331452.1).
- 2 H+ [cytosol] + Ubiquinone-8 [cytosol] + Formate [periplasm] -> CO2 [cytosol] + Ubiquinol-8 [cytosol] + H+ [periplasm]. Formate dehydrogenase (quinone-8) (periplasm) (EC 1.2.2.1), encoded by WP_026878646.1 and WP_051396160.1 and WP_084331452.1.
- Glycerol 3-phosphate + Ubiquinone-8 -> Dihydroxyacetone phosphate + Ubiquinol-8 in the cytosol. Glycerol-3-phosphate dehydrogenase (ubiquinone-8), encoded by WP_051396142.1.
- L-Lactate + Ubiquinone-8 -> Pyruvate + Ubiquinol-8 in the cytosol. L-Lactate dehydrogenase (ubiquinone) (EC 1.1.2.3), encoded by WP_026879526.1.
- H2O + Pyruvate + Ubiquinone-8 -> Acetate + CO2 + Ubiquinol-8 in the cytosol. Pyruvate oxidase, encoded by WP_026879563.1 or WP_026879564.1.
- H+ + NADH + Ubiquinone-8 -> NAD+ + Ubiquinol-8 in the cytosol. NADH dehydrogenase (ubiquinone-8 ), encoded by WP_051396218.1.
- NAD+ + NADPH -> NADH + NADP+ in the cytosol. NAD transhydrogenase (EC 1.6.1.3), encoded by WP_026878752.1 and WP_026878753.1 and WP_026878754.1.
- 2 H+ [cytosol] + Nitrate [cytosol] + Ubiquinol-8 [cytosol] -> H2O [cytosol] + Nitrite [cytosol] + Ubiquinone-8 [cytosol] + 2 H+ [extracellular space]. Nitrate reductase (Ubiquinol-8), encoded by WP_026878028.1 and WP_026878029.1 and WP_051395994.1 and WP_084331378.1.
- 2 H+ [cytosol] + Nitrate [cytosol] + Ubiquinol-8 [cytosol] -> H2O [cytosol] + Nitrite [cytosol] + Ubiquinone-8 [cytosol] + 2 H+ [periplasm]. Nitrate reductase (Ubiquinol-8) (periplasm), encoded by WP_026878028.1 and WP_026878029.1 and WP_051395994.1 and WP_084331378.1.
- H+ + NADPH + Ubiquinone -> NADP+ + Ubiquinol in the cytosol. QRr, encoded by WP_026878391.1.
- H+ + NADPH + Oxidized thioredoxin -> NADP+ + Reduced thioredoxin in the cytosol. Thioredoxin reductase (NADPH) (EC 1.8.1.9), encoded by WP_051396104.1 or (WP_026878652.1 and WP_051396104.1).
- Formate [cytosol] + 3 H+ [cytosol] + Menaquinone 8 [cytosol] -> CO2 [cytosol] + Menaquinol 8 [cytosol] + 2 H+ [extracellular space]. Formate Dehydrogenase (menaquinone-8: 2 protons) (EC 1.2.2.1), encoded by WP_026878646.1 and WP_051396160.1 and WP_084331452.1.
- 2 H+ [cytosol] + Menaquinol 8 [cytosol] + Nitrate [cytosol] -> H2O [cytosol] + Menaquinone 8 [cytosol] + Nitrite [cytosol] + 2 H+ [extracellular space]. Nitrate reductase (Menaquinol-8), encoded by WP_026878028.1 and WP_026878029.1 and WP_051395994.1 and WP_084331378.1.
- 2 H+ [cytosol] + Menaquinone 8 [cytosol] + Formate [periplasm] -> Menaquinol 8 [cytosol] + CO2 [periplasm] + H+ [periplasm]. Formate Dehydrogenase (menaquinone-8) (periplasm), encoded by (WP_026878646.1 and WP_051396160.1) or (WP_026878646.1 and WP_051396160.1 and WP_084331452.1).
- 2 H+ [cytosol] + Menaquinol 8 [cytosol] + Nitrate [cytosol] -> H2O [cytosol] + Menaquinone 8 [cytosol] + Nitrite [cytosol] + 2 H+ [periplasm]. Nitrate reductase (Menaquinol-8) (periplasm), encoded by WP_026878028.1 and WP_026878029.1 and WP_051395994.1 and WP_084331378.1.
- 2 H+ [cytosol] + Menaquinone 8 [cytosol] + Formate [periplasm] -> CO2 [cytosol] + Menaquinol 8 [cytosol] + H+ [periplasm]. Formate Dehydrogenase (menaquinone-8) (periplasm) (EC 1.2.2.1), encoded by WP_026878646.1 and WP_051396160.1 and WP_084331452.1.
- Menaquinol 8 [cytosol] + H+ [extracellular space] + Trimethylamine N-oxide [extracellular space] -> Menaquinone 8 [cytosol] + H2O [extracellular space] + Trimethylamine [extracellular space]. Trimethylamine N-oxide reductase (menaquinol 8), encoded by WP_026879389.1 and WP_026879390.1.
- Glycerol 3-phosphate + Menaquinone 8 -> Dihydroxyacetone phosphate + Menaquinol 8 in the cytosol. Glycerol-3-phosphate dehydrogenase (menaquinone-8), encoded by WP_051396142.1.
- Menaquinol 8 [cytosol] + H+ [periplasm] + Trimethylamine N-oxide [periplasm] -> Menaquinone 8 [cytosol] + H2O [periplasm] + Trimethylamine [periplasm]. Trimethylamine N-oxide reductase (menaquinol 8) (periplasm), encoded by WP_026879389.1 and WP_026879390.1.
- L-Lactate + Menaquinone 8 -> Menaquinol 8 + Pyruvate in the cytosol. L-Lactate dehydrogenase (menaquinone) (EC 1.1.2.3), encoded by WP_026879526.1.
- H+ + Menaquinone 8 + NADH -> Menaquinol 8 + NAD+ in the cytosol. NADH dehydrogenase (menaquinone-8 & 0 protons), encoded by WP_051396218.1.
- 2-Demethylmenaquinone 8 + Glycerol 3-phosphate -> 2-Demethylmenaquinol 8 + Dihydroxyacetone phosphate in the cytosol. Glycerol-3-phosphate dehydrogenase (demethylmenaquinone-8) (EC 1.1.99.5), encoded by WP_051396142.1.
- 2-Demethylmenaquinol 8 [cytosol] + H+ [extracellular space] + Trimethylamine N-oxide [extracellular space] -> 2-Demethylmenaquinone 8 [cytosol] + H2O [extracellular space] + Trimethylamine [extracellular space]. Trimethylamine N-oxide reductase (demethylmenaquinol 8), encoded by WP_026879389.1 and WP_026879390.1.
- 2-Demethylmenaquinone 8 + H+ + NADH -> 2-Demethylmenaquinol 8 + NAD+ in the cytosol. NADH dehydrogenase (demethylmenaquinone-8 & 0 protons), encoded by WP_051396218.1.
- 2-Demethylmenaquinol 8 [cytosol] + H+ [periplasm] + Trimethylamine N-oxide [periplasm] -> 2-Demethylmenaquinone 8 [cytosol] + H2O [periplasm] + Trimethylamine [periplasm]. Trimethylamine N-oxide reductase (demethylmenaquinol 8) (periplasm), encoded by WP_026879389.1 and WP_026879390.1.